One subsystem of Path2Models BMID000000140964, a genome-scale metabolic model of Vitis vinifera: 16 reactions and 38 genes.
The model assigns no subsystems; reactions are grouped by the KEGG pathway of their KEGG reaction, so a group may be only a fragment of its pathway. Arrows are two-way because the pipeline did not curate directions.

- H(+) + uracil + NADPH <=> NADP(+) + 5,6-dihydrouracil in the intracellular. 5,6-Dihydrouracil:NADP+ oxidoreductase (EC 1.3.1.1, 1.3.1.2), encoded by LOC100249021.
- H2O + 5,6-dihydrouracil <=> H(+) + N-carbamoyl-beta-alaninate in the intracellular. 5,6-Dihydrouracil amidohydrolase (EC 3.5.2.2), encoded by LOC100249986.
- 2 H(+) + H2O + N-carbamoyl-beta-alaninate <=> CO(2) + beta-alanine zwitterion + NH4(+) in the intracellular. N-Carbamoyl-beta-alanine amidohydrolase (EC 3.5.1.6), encoded by LOC100246992.
- H(+) + diphosphate(3-) + AMP + (R)-pantothenate <=> beta-alanine zwitterion + ATP + (R)-pantoate in the intracellular. (R)-Pantoate:beta-alanine ligase (AMP-forming) (EC 6.3.2.1), encoded by LOC100258071.
- H(+) + L-aspartate(1-) <=> CO(2) + beta-alanine zwitterion in the intracellular. L-aspartate 1-carboxy-lyase (beta-alanine-forming) (EC 4.1.1.11, 4.1.1.15), encoded by LOC100256481 or LOC100261008 or LOC100265999 or LOC100266215.
- H2O + 3-ammoniopropanal + NAD(+) <=> 2 H(+) + NADH(2-) + beta-alanine zwitterion in the intracellular. 3-aminopropanal:NAD+ oxidoreductase (EC 1.2.1.-, 1.2.1.19, 1.2.1.3, 1.2.1.5, 1.2.1.8), encoded by LOC100247106 or LOC100248915 or LOC100252622 or LOC100253650 or LOC100259296 or LOC100261802 or LOC100262043 or LOC100266331 or LOC100267386.
- H2O + 4-ammoniobutanal + NAD(+) <=> 2 H(+) + NADH(2-) + 4-aminobutanoate in the intracellular. 4-aminobutanal:NAD+ 1-oxidoreductase (EC 1.2.1.-, 1.2.1.19, 1.2.1.3), encoded by LOC100247106 or LOC100248915 or LOC100252622 or LOC100253650 or LOC100259296 or LOC100261802 or LOC100262043 or LOC100266331 or LOC100267386.
- CoA + 3-oxopropanoate + NAD(+) <=> NADH(2-) + CO(2) + acetyl-CoA(4-) in the intracellular. 3-Oxopropanoate:NAD+ oxidoreductase (decarboxylating, CoA-acetylating) (EC 1.2.1.-, 1.2.1.18, 1.2.1.27), encoded by LOC100261145 or LOC100266351.
- H(+) + malonyl-CoA(5-) <=> CO(2) + acetyl-CoA(4-) in the intracellular. malonyl-CoA carboxy-lyase (acetyl-CoA-forming) (EC 4.1.1.9), encoded by LOC100246958.
- CO(2) + acetyl-CoA(4-) + NADPH <=> CoA + 3-oxopropanoate + NADP(+) in the intracellular. 3-Oxopropanoate:NADP+ oxidoreductase (decarboxylating, CoA-acetylating) (EC 1.2.1.-, 1.2.1.18), encoded by LOC100261145 or LOC100266351.
- H(+) + NADH(2-) + uracil <=> 5,6-dihydrouracil + NAD(+) in the intracellular. 5,6-Dihydrouracil:NAD+ oxidoreductase (EC 1.3.1.1), encoded by LOC100249021.
- H2O + propane-1,3-diamine + dioxygen <=> NH4(+) + hydrogen peroxide + 3-ammoniopropanal in the intracellular. primary-amine oxidase (EC 1.4.3.21, 1.4.3.22, 1.4.3.6), encoded by LOC100249520 or LOC100267280.
- H(+) + 5'-S-methyl-5'-thioadenosine + spermine(4+) <=> spermidine(3+) + S-adenosylmethioninaminium in the intracellular. S-adenosylmethioninamine:spermidine 3-aminopropyltransferase (EC 2.5.1.16, 2.5.1.22), encoded by LOC100232840 or LOC100242399 or LOC100243226 or LOC100257112 or LOC100258046.
- H(+) + propionyl-CoA(4-) + FAD <=> H(+) + FADH2 + acryloyl-CoA(4-) in the intracellular. Propanoyl-CoA:(acceptor) 2,3-oxidoreductase (EC 1.3.8.7, 1.3.99.3), encoded by LOC100258517.
- H2O + acryloyl-CoA(4-) <=> 3-hydroxypropanoyl-CoA(4-) in the intracellular. 3-Hydroxypropionyl-CoA hydro-lyase (EC 4.2.1.116, 4.2.1.17), encoded by LOC100244762 or LOC100245687.
- H(+) + CoA + 3-hydroxypropanoate <=> 3-hydroxypropanoyl-CoA(4-) + H2O in the intracellular. R03158 (EC 3.1.2.4), encoded by LOC100245360 or LOC100253979 or LOC100254744 or LOC100256133 or LOC100257773 or LOC100260736 or LOC100263739 or LOC100266026.

Genes: LOC100249021, LOC100249986, LOC100246992, LOC100247106, LOC100248915, LOC100252622, LOC100253650, LOC100259296, LOC100261802, LOC100262043, LOC100266331, LOC100267386, LOC100232840, LOC100242399, LOC100243226, LOC100257112, LOC100258046, LOC100258517, LOC100245360, LOC100253979, LOC100254744, LOC100256133, LOC100257773, LOC100260736, LOC100263739, LOC100266026, LOC100246958, LOC100261145, LOC100266351, LOC100258071, LOC100256481, LOC100261008, LOC100265999, LOC100266215, LOC100249520, LOC100267280, LOC100244762, LOC100245687

Subsystem: beta-Alanine metabolism